Organism: Lacticaseibacillus manihotivorans DSM 13343 = JCM 12514. Proteins placed by automatic annotation (unreviewed entries).

Other members. Genes: lspA (FD01_GL001226, A0A0R1QH81)

Pathway: lipoprotein biosynthesis (signal peptide cleavage) (protein modification) in Lacticaseibacillus manihotivorans DSM 13343 = JCM 12514.
